One subsystem of EMBL GEMs Chryseobacterium zeae DSM 27623, a genome-scale metabolic model of Chryseobacterium zeae DSM 27623: 17 reactions and 10 genes.
The model file names no subsystems; reactions are grouped by the subsystem or pathway that their identifiers have in BiGG, VMH, KEGG or MetaCyc, so a group may be only a fragment of its pathway.

- L-alanine-L-glutamate + H2O => L-Alanine + L-Glutamate in the cytosol. L-alanyl-gamma-L-glutamate peptidase (EC 3.4.13.18), encoded by WP_074233101.1.
- H2O + Two disacharide linked murein units, pentapeptide crosslinked tetrapeptide (A2pm->D-ala) (middle of chain) => Two linked disacharide pentapeptide and tetrapeptide murein units (uncrosslinked, middle of chain) in the periplasm. Murein D,D-endopeptidase (murein5px4p) (periplasm), encoded by WP_074234953.1.
- H2O + Three disacharide linked murein units (tetrapeptide crosslinked tetrapeptide (A2pm->D-ala) & tetrapeptide corsslinked tetrapeptide (A2pm->D-ala)) (middle of chain) => Three disacharide linked murein units (tetrapeptide crosslinked tetrapeptide (A2pm->D-ala), one uncrosslinked tetrapaptide) (middle of chain) in the periplasm. Murein D,D-endopeptidase (murein4px4px4p) (periplasm), encoded by WP_074234953.1.
- Three disacharide linked murein units (tetrapeptide crosslinked tetrapeptide (A2pm->D-ala), one uncrosslinked tetrapaptide) (middle of chain) => N-Acetyl-D-glucosamine(anhydrous)N-Acetylmuramyl-tetrapeptide + Two disacharide linked murein units, tetrapeptide corsslinked tetrapeptide (A2pm->D-ala) (middle of chain) in the periplasm. Murein lytic transglycosylase (murein4px4p4p) (periplasm), encoded by WP_074233839.1.
- N-Acetyl-D-glucosamine(anhydrous)N-Acetylmuramyl-tetrapeptide + H2O => L-alanine-D-glutamate-meso-2,6-diaminoheptanedioate-D-alanine + N-Acetyl-D-glucosamine(anhydrous)N-Acetylmuramic acid in the periplasm. N-Acetyl-D-glucosamine(anhydrous)N-Acetylmuramyl-tetrapeptide amidase (periplasm), encoded by WP_074232928.1.
- ATP [cytosol] + H2O [cytosol] + L-alanine-D-glutamate-meso-2,6-diaminoheptanedioate-D-alanine [periplasm] => L-alanine-D-glutamate-meso-2,6-diaminoheptanedioate-D-alanine [cytosol] + ADP [cytosol] + H+ [cytosol] + Phosphate [cytosol]. Tetrapeptide (LalaDgluMdapDala) transport via ABC system (periplasm), no gene assigned.
- L-alanine-D-glutamate-meso-2,6-diaminoheptanedioate-D-alanine + H2O => L-alanine-D-glutamate-meso-2,6-diaminoheptanedioate + D-Alanine in the cytosol. Tetrapeptide L,D-carboxypeptidase, encoded by WP_074236492.1.
- L-alanine-D-glutamate-meso-2,6-diaminoheptanedioate + ATP + UDP-N-acetylmuramate => ADP + H+ + Phosphate + UDP-N-acetylmuramoyl-L-alanyl-D-gamma-glutamyl-meso-2,6-diaminopimelate in the cytosol. UDP-N-acetylmuramate:L-alanyl-gamma-D-glutamyl-meso-diaminopimelate ligase, encoded by WP_074236820.1.
- L-alanine-D-glutamate-meso-2,6-diaminoheptanedioate-D-alanine + ATP + UDP-N-acetylmuramate => ADP + H+ + Phosphate + UDP-N-acetylmuramoyl-L-alanyl-D-gamma-glutamyl-meso-2,6-diaminopimelate-D-alanine in the cytosol. UDP-N-acetylmuramate:L-alanyl-gamma-D-glutamyl-meso-diaminopimelate-D-alanine ligase, encoded by WP_074236820.1.
- H2O + UDP-N-acetylmuramoyl-L-alanyl-D-gamma-glutamyl-meso-2,6-diaminopimelate-D-alanine => D-Alanine + UDP-N-acetylmuramoyl-L-alanyl-D-gamma-glutamyl-meso-2,6-diaminopimelate in the cytosol. UDP-N-acetylmuramoyl-L-alanyl-D-gamma-glutamyl-meso-2,6-diaminopimelate-D-alanine L,D-carboxypeptidase, encoded by WP_074236492.1.
- H2O + Two disacharide linked murein units, tetrapeptide corsslinked tetrapeptide (A2pm->D-ala) (middle of chain) => Two linked disacharide tetrapeptide murein units (uncrosslinked, middle of chain) in the periplasm. Murein D,D-endopeptidase (murein4px4p) (periplasm), encoded by WP_074234953.1.
- Two linked disacharide tetrapeptide murein units (uncrosslinked, middle of chain) => 2 N-Acetyl-D-glucosamine(anhydrous)N-Acetylmuramyl-tetrapeptide in the periplasm. Murein lytic transglycosylase (murein4p4p) (periplasm), encoded by WP_074233839.1.
- H2O + Two disacharide linked murein units, tripeptide crosslinked tripeptide (A2pm->A2pm) (middle of chain) => Two linked disacharide tripeptide murein units (uncrosslinked, middle of chain) in the periplasm. Murein L,D-endopeptidase (murein3px3p) (periplasm), encoded by WP_074232895.1 or WP_074234651.1 or WP_074235998.1 or WP_074236983.1.
- Two linked disacharide tripeptide murein units (uncrosslinked, middle of chain) => 2 N-Acetyl-D-glucosamine(anhydrous)N-Acetylmuramyl-tripeptide in the periplasm. Murein lytic transglycosylase (murein3p3p) (periplasm), encoded by WP_074233839.1.
- N-Acetyl-D-glucosamine(anhydrous)N-Acetylmuramyl-tripeptide + H2O => L-alanine-D-glutamate-meso-2,6-diaminoheptanedioate + N-Acetyl-D-glucosamine(anhydrous)N-Acetylmuramic acid in the periplasm. N-Acetyl-D-glucosamine(anhydrous)N-Acetylmuramyl-tripeptide amidase (periplasm), encoded by WP_074232928.1.
- H2O + Two disacharide linked murein units, pentapeptide corsslinked tripeptide (A2pm->A2pm) (middle of chain) => Two linked disacharide pentapeptide and tripeptide murein units (uncrosslinked, middle of chain) in the periplasm. Murein L,D-endopeptidase (murein5px3p) (periplasm), encoded by WP_074232895.1 or WP_074234651.1 or WP_074235998.1 or WP_074236983.1.
- Two linked disacharide tetrapeptide and tripeptide murein units (uncrosslinked, middle of chain) => N-Acetyl-D-glucosamine(anhydrous)N-Acetylmuramyl-tripeptide + N-Acetyl-D-glucosamine(anhydrous)N-Acetylmuramyl-tetrapeptide in the periplasm. Murein lytic transglycosylase (murein4p3p) (periplasm), encoded by WP_074233839.1.

Subsystem: Murein Recycling